Pentose phosphate pathway in Photorhabdus thracensis

Class: Carbohydrate degradation. Proteins placed by automatic annotation (unreviewed entries).

Sub-pathway: D-ribose 5-phosphate from D-ribulose 5-phosphate (non-oxidative stage)
Step 1 of 1: ribose-5-phosphate isomerase (EC 5.3.1.6). Genes: rpiA (VY86_14540, A0A0F7LP40)
  aldehydo-D-ribose 5-phosphate = D-ribulose 5-phosphate [RHEA:14657]

Sub-pathway: D-glyceraldehyde 3-phosphate and beta-D-fructose 6-phosphate from D-ribose 5-phosphate and D-xylulose 5-phosphate (non-oxidative stage)
Step 2 of 3: transaldolase (EC 2.2.1.2). Genes: tal (VY86_05415, A0A0F7LLU1)
  D-sedoheptulose 7-phosphate + D-glyceraldehyde 3-phosphate = D-erythrose 4-phosphate + beta-D-fructose 6-phosphate [RHEA:17053]

Sub-pathway: D-ribulose 5-phosphate from D-glucose 6-phosphate (oxidative stage)
Step 1 of 3: glucose-6-phosphate dehydrogenase (NADP(+)) (EC 1.1.1.49); glucose-6-phosphate dehydrogenase [NAD(P)(+)] (EC 1.1.1.363). Genes: zwf (VY86_20345, A0A0F7LRN9)
  D-glucose 6-phosphate + NADP(+) = 6-phospho-D-glucono-1,5-lactone + NADPH + H(+) [RHEA:15841]
Step 2 of 3: 6-phosphogluconolactonase (EC 3.1.1.31). Genes: pgl (VY86_15150, A0A0F7LPI3)
  6-phospho-D-glucono-1,5-lactone + H2O = 6-phospho-D-gluconate + H(+) [RHEA:12556]
Step 3 of 3: phosphogluconate dehydrogenase (NADP(+)-dependent, decarboxylating) (EC 1.1.1.44). Genes: VY86_15450 (A0A0F7LS16)
  6-phospho-D-gluconate + NADP(+) = D-ribulose 5-phosphate + CO2 + NADPH [RHEA:10116]
